Heme O biosynthesis in Gordonia insulae

Class: Porphyrin-containing compound metabolism. Proteins placed by automatic annotation (unreviewed entries).

Sub-pathway: heme O from protoheme
Step 1 of 1: heme o synthase (EC 2.5.1.141). Genes: ctaB (D7316_00897, A0A3G8JH31)
  heme b + (2E,6E)-farnesyl diphosphate + H2O = Fe(II)-heme o + diphosphate [RHEA:28070]
